# Bacterial secretion system - Pseudomonas bubulae
KEGG pathway pbub03070
Organism: Pseudomonas bubulae (Prokaryotes > Bacteria > other Gammaproteobacteria > Pseudomonas)
Genes are placed on KEGG's reference pathway by orthology. The organism may not use every step.
Only part of this genome's gene assignments is listed here.
Class: Environmental Information Processing > Membrane transport

Genes
* gspD (V6B39_02230): general secretion pathway protein D [K02453]
* gspF (V6B39_02220): general secretion pathway protein F [K02455]
* gspG (V6B39_02215): general secretion pathway protein G [K02456]
* gspH (V6B39_02210): general secretion pathway protein H [K02457]
* gspI (V6B39_02205): general secretion pathway protein I [K02458]
* gspL (V6B39_02190): general secretion pathway protein L [K02461]
* gspM (V6B39_02185): general secretion pathway protein M [K02462]
* secA (V6B39_20760): preprotein translocase subunit SecA [K03070; EC 7.4.2.8]
* secB (V6B39_02645): preprotein translocase subunit SecB [K03071]
* secE (V6B39_06345): preprotein translocase subunit SecE [K03073]
* secF (V6B39_08740): preprotein translocase subunit SecF [K03074]
* secG (V6B39_00240): preprotein translocase subunit SecG [K03075]
* secY (V6B39_06510): preprotein translocase subunit SecY [K03076]
* ffh (V6B39_22285): signal recognition particle subunit SRP54 [K03106; EC 3.6.5.4]
* ftsY (V6B39_05300): fused signal recognition particle receptor [K03110]
* tatB (V6B39_02390): sec-independent protein translocase protein TatB [K03117]
* tatC (V6B39_02395): sec-independent protein translocase protein TatC [K03118]
* virB11 (V6B39_23705): type IV secretion system protein VirB11 [K03196; EC 7.4.2.8]
* yajC (V6B39_08730): preprotein translocase subunit YajC [K03210]
* yidC (V6B39_03960): YidC/Oxa1 family membrane protein insertase [K03217]
* sctC (V6B39_23210): type III secretion protein C [K03219]
* sctJ (V6B39_23190): type III secretion protein J [K03222]
* sctL (V6B39_23200): type III secretion protein L [K03223]
* sctR (V6B39_23240): type III secretion protein R [K03226]
* sctS (V6B39_23235): type III secretion protein S [K03227]
* sctT (V6B39_23230): type III secretion protein T [K03228]
* sctU (V6B39_23225): type III secretion protein U [K03229]
* sctV (V6B39_23270): type III secretion protein V [K03230]
* sctW (V6B39_23275): type III secretion protein W [K04058]
* V6B39_01835: TolC family outer membrane protein [K12340]
